# amiodarone pharmacodynamics pathway

Organism: Sus scrofa
Source: Rat Genome Database Pathway Ontology annotations
Evidence codes: ISO sequence orthology

The pathway of amiodarone-target interaction and of the biochemical or physiological responses to drug. Amiodarone has beta blocker-like and calcium channel blocker-like actions. Genetic variations can cause differences in the response of the organism to the drug.

Genes annotated directly: ISO from SMPDB (60):
ABCC8, ABCC9, ADRB1, AGTR1, ALG10, ATP1A1, ATP1A2, ATP1A3, ATP1A4, ATP1B1, ATP1B2, ATP1B3, ATP1B4, ATP2A2, CACNA1C, CACNA1G, CACNA1H, CACNA2D2, CACNB1, CALM1, CHRM2, DLG1, FXYD2, HCN4, ITPR1,
KCNA5, KCND3, KCNE1, KCNE2, KCNH2, KCNIP2, KCNJ11, KCNJ2, KCNJ3, KCNJ4, KCNJ5, KCNJ8, KCNK1, KCNQ1, MYLK, PLCB1, PLN, PRKACA, PRKAR1A, RYR2, SCN5A, SLC8A1, SNTA1, SNTB1, SNTB2,
TNNC1, TNNC2, TNNI1, TNNI2, TNNI3, TNNT1, TNNT2, TNNT3, TPM1, TPM2

Identifier: PW:0001658
Parent terms: is a amiodarone drug pathway
